Pectin degradation in Marinimicrobium koreense

Class: Glycan metabolism. Proteins placed by automatic annotation (unreviewed entries).

Sub-pathway: 2-dehydro-3-deoxy-D-gluconate from pectin
Step 1 of 5: pectinesterase (EC 3.1.1.11). Genes: EDC38_1820 (A0A3N1P1T3)
  [(1->4)-alpha-D-galacturonosyl methyl ester](n) + n H2O = [(1->4)-alpha-D-galacturonosyl](n) + n methanol + n H(+) [RHEA:22380]
Step 4 of 5: 5-dehydro-4-deoxy-D-glucuronate isomerase (EC 5.3.1.17). Genes: kduI (EDC38_2855, A0A3N1NUJ3)
  5-dehydro-4-deoxy-D-glucuronate = 3-deoxy-D-glycero-2,5-hexodiulosonate [RHEA:23896]
